Cell cycle organisation > mitosis and meiosis > meiotic recombination > meiotic crossover > FANCM-MHF DNA remodeling complex > DNA translocase component FANCM
Solanum lycopersicum, MapMan bin assignment (PLAZA 5.0)

Identifier: 13.3.5.5.4.1
Parent bin: Cell cycle organisation > mitosis and meiosis > meiotic recombination > meiotic crossover > FANCM-MHF DNA remodeling complex

Genes assigned to this bin (1):
- Solyc11g020760.3
